MapMan bin: Cell division > DNA replication > elongation > DNA polymerase delta complex
Species: Arabidopsis thaliana
Database: MapMan bin assignment (MapMan store resource 532)
Identifier: 13.1.3.2
Parent bin: Cell division > DNA replication > elongation
Child terms with annotated genes: Cell division > DNA replication > elongation > DNA polymerase delta complex > component POLD1 (1); Cell division > DNA replication > elongation > DNA polymerase delta complex > component POLD2 (1); Cell division > DNA replication > elongation > DNA polymerase delta complex > component POLD3 (1); Cell division > DNA replication > elongation > DNA polymerase delta complex > component POLD4 (1)

Cell division > DNA replication > elongation > DNA polymerase delta complex > component POLD1 (1):
AT5G63960

Cell division > DNA replication > elongation > DNA polymerase delta complex > component POLD2 (1):
- POLD2 (DNA polymerase delta small subunit)

Cell division > DNA replication > elongation > DNA polymerase delta complex > component POLD3 (1):
- POLD3 (DNA-directed DNA polymerase)

Cell division > DNA replication > elongation > DNA polymerase delta complex > component POLD4 (1):
- POLD4 (polymerase delta 4)
